Organism: Oryza barthii

Inferred computationally, by protein orthology, from the curated rice pathway; names of forms and residue numbers follow that pathway's proteins.

Steps:

Step 1. Expression of ARF3
Outputs: OBART01G31160
Compartment: nucleoplasm

Members (1): OBART01G31160

These steps make up the pathway: Lateral root emergence
Plant Reactome R-OBA-9675304; GO: lateral root development (GO:0048527)

Part of: Lateral root development